# Protein biosynthesis > translation initiation > mRNA loading > eIF4F mRNA unwinding complex > component eIF4G

Organism: Brassica napus
Source: MapMan bin assignment (PLAZA 5.0)

Genes assigned to this bin (3):
- A04p01770
- C04p32490
- C06p25420

Identifier: 17.4.2.3.2
Parent bin: Protein biosynthesis > translation initiation > mRNA loading > eIF4F mRNA unwinding complex
